Organism: Cenchrus purpureus
Source: MapMan bin assignment (PLAZA 5.0)

Genes assigned to this bin (10):
GWHGAORA056426, GWHGAORA028003, GWHGAORA037968, GWHGAORA056416, GWHGAORA047272, GWHGAORA003005, GWHGAORA037967, GWHGAORA047261, GWHGAORA028029, GWHGAORA009033

MapMan bin: Vesicle trafficking > post-Golgi trafficking > vesicle tethering > RAB-GTPase membrane association > RAB-GTPase GDP-dissociation inhibitor (RAB-GDI)
Identifier: 22.3.4.4.2
Parent bin: Vesicle trafficking > post-Golgi trafficking > vesicle tethering > RAB-GTPase membrane association
